Organism: Testicularia cyperi. Proteins placed by automatic annotation (unreviewed entries).

Sub-pathway: dimethylallyl diphosphate from isopentenyl diphosphate
Step 1 of 1: isopentenyl-diphosphate Delta-isomerase (EC 5.3.3.2). Genes: BCV70DRAFT_202567 (A0A317XIY4)
  isopentenyl diphosphate = dimethylallyl diphosphate [RHEA:23284]

Pathway: dimethylallyl diphosphate biosynthesis (isoprenoid biosynthesis) in Testicularia cyperi.
